Propanoate metabolism - Methylocystis bryophila
KEGG pathway mbry00640
Organism: Methylocystis bryophila (Prokaryotes > Bacteria > Alphaproteobacteria > Methylocystis)
Derived from the reference map by orthology, which does not show that the pathway is active here.
Class: Metabolism > Carbohydrate metabolism

Propanoyl-CoA metabolism, propanoyl-CoA => succinyl-CoA (module M00741, complete in this genome):
1) Propanoyl-CoA => (S)-Methylmalonyl-CoA. ATP + Propanoyl-CoA + HCO3- <=> ADP + Orthophosphate + (S)-Methylmalonyl-CoA (R01859, EC 6.4.1.3). Catalysed by propionyl-CoA carboxylase alpha subunit: B1812_15435; propionyl-CoA carboxylase beta subunit: B1812_10815.
2) (S)-Methylmalonyl-CoA <=> (R)-Methylmalonyl-CoA. (R)-Methylmalonyl-CoA <=> (S)-Methylmalonyl-CoA (R02765, EC 5.1.99.1). Catalysed by methylmalonyl-CoA/ethylmalonyl-CoA epimerase: B1812_01100.
3) (R)-Methylmalonyl-CoA <=> Succinyl-CoA (R00833, EC 5.4.99.2). Catalysed by methylmalonyl-CoA mutase: B1812_09640, B1812_11465.

Further reactions:
Propenoyl-CoA <=> 3-Hydroxypropionyl-CoA. 3-Hydroxypropionyl-CoA <=> Propenoyl-CoA + H2O (R03045, EC 4.2.1.17). Catalysed by enoyl-CoA hydratase: B1812_05275; 3-hydroxyacyl-CoA dehydrogenase / enoyl-CoA hydratase / 3-hydroxybutyryl-CoA epimerase: B1812_13225.
3-Oxopropanoate => Acetyl-CoA. 3-Oxopropanoate + CoA + NAD+ <=> Acetyl-CoA + CO2 + NADH + H+ (R00705, EC 1.2.1.18, 1.2.1.27). Catalysed by malonate-semialdehyde dehydrogenase (acetylating) / methylmalonate-semialdehyde dehydrogenase: B1812_16345.
3-Oxopropanoate => Acetyl-CoA. 3-Oxopropanoate + CoA + NADP+ <=> Acetyl-CoA + CO2 + NADPH + H+ (R00706, EC 1.2.1.18). Catalysed by malonate-semialdehyde dehydrogenase (acetylating) / methylmalonate-semialdehyde dehydrogenase: B1812_16345.
(Z)-But-2-ene-1,2,3-tricarboxylate <=> (2S,3R)-3-Hydroxybutane-1,2,3-tricarboxylate. (2S,3R)-3-Hydroxybutane-1,2,3-tricarboxylate <=> (Z)-But-2-ene-1,2,3-tricarboxylate + H2O (R04425, EC 4.2.1.99). Catalysed by aconitate hydratase A / 2-methylisocitrate dehydratase: B1812_09145, B1812_09255.
Propanoyl-CoA <=> Propionyladenylate. Propionyladenylate + CoA <=> AMP + Propanoyl-CoA (R00926, EC 6.2.1.1). Catalysed by acetyl-CoA synthetase: B1812_11570.
Propionyladenylate <=> Propanoate. ATP + Propanoate <=> Diphosphate + Propionyladenylate (R01354, EC 6.2.1.1). Catalysed by acetyl-CoA synthetase: B1812_11570.
Propanoyl phosphate <=> Propanoyl-CoA. Propanoyl-CoA + Orthophosphate <=> Propanoyl phosphate + CoA (R00921, EC 2.3.1.8). Catalysed by phosphate acetyltransferase: B1812_05185.
Thiamin diphosphate + 2-Oxobutanoate => 2-(alpha-Hydroxypropyl)thiamine diphosphate. 2-Oxobutanoate + Thiamin diphosphate <=> 2-(alpha-Hydroxypropyl)thiamine diphosphate + CO2 (R10996, EC 1.2.4.4). Catalysed by 2-oxoisovalerate dehydrogenase E1 component subunit alpha: B1812_16420; 2-oxoisovalerate dehydrogenase E1 component subunit beta: B1812_16425.
2-(alpha-Hydroxypropyl)thiamine diphosphate + Enzyme N6-(lipoyl)lysine <=> Enzyme N6-(S-propyldihydrolipoyl)lysine + Thiamin diphosphate (R10997, EC 1.2.4.4). Catalysed by 2-oxoisovalerate dehydrogenase E1 component subunit alpha: B1812_16420; 2-oxoisovalerate dehydrogenase E1 component subunit beta: B1812_16425.
Enzyme N6-(S-propyldihydrolipoyl)lysine => Enzyme N6-(dihydrolipoyl)lysine + Propanoyl-CoA. Propanoyl-CoA + Enzyme N6-(dihydrolipoyl)lysine <=> CoA + Enzyme N6-(S-propyldihydrolipoyl)lysine (R10998, EC 2.3.1.168). Catalysed by 2-oxoisovalerate dehydrogenase E2 component (dihydrolipoyl transacylase): B1812_16430.
Enzyme N6-(dihydrolipoyl)lysine => Enzyme N6-(lipoyl)lysine. Enzyme N6-(dihydrolipoyl)lysine + NAD+ <=> Enzyme N6-(lipoyl)lysine + NADH + H+ (R07618, EC 1.8.1.4). Catalysed by dihydrolipoyl dehydrogenase: B1812_15670, B1812_17770.
Propanoate <=> Propanoyl-CoA. Acetyl-CoA + Propanoate <=> Acetate + Propanoyl-CoA (R00928, EC 2.8.3.1). Catalysed by propionate CoA-transferase: B1812_05755.
Propanoate <=> Propanoyl phosphate. ATP + Propanoate <=> ADP + Propanoyl phosphate (R01353, EC 2.7.2.1). Catalysed by acetate kinase: B1812_12045.
Propenoyl-CoA => Propanoyl-CoA. Propanoyl-CoA + NADP+ <=> Propenoyl-CoA + NADPH + H+ (R00919, EC 1.3.1.-). Catalysed by acrylyl-CoA reductase (NADPH): B1812_05370.
Acetyl-CoA => Malonyl-CoA. ATP + Acetyl-CoA + HCO3- <=> ADP + Orthophosphate + Malonyl-CoA (R00742, EC 6.4.1.2). Catalysed by acetyl-CoA carboxylase, biotin carboxylase subunit: B1812_04050; acetyl-CoA carboxylase carboxyl transferase subunit alpha: B1812_16160; acetyl-CoA carboxylase carboxyl transferase subunit beta: B1812_11145; acetyl-CoA carboxylase biotin carboxyl carrier protein: B1812_04055.
(S)-Methylmalonyl-CoA => Propanoyl-CoA. (S)-Methylmalonyl-CoA <=> Propanoyl-CoA + CO2 (R00923, EC 4.1.1.-). Catalysed by methylmalonyl-CoA decarboxylase: B1812_00700.
(S)-Methylmalonate semialdehyde => Propanoyl-CoA. (S)-Methylmalonate semialdehyde + CoA + NAD+ <=> Propanoyl-CoA + CO2 + NADH + H+ (R00935, EC 1.2.1.27). Catalysed by malonate-semialdehyde dehydrogenase (acetylating) / methylmalonate-semialdehyde dehydrogenase: B1812_16345.
Succinate <=> Succinyl-CoA. ATP + Succinate + CoA <=> ADP + Orthophosphate + Succinyl-CoA (R00405, EC 6.2.1.5). Catalysed by succinyl-CoA synthetase alpha subunit: B1812_11090; succinyl-CoA synthetase beta subunit: B1812_02340.
(S)-Lactate <=> Lactoyl-CoA. Lactoyl-CoA + Propanoate <=> (S)-Lactate + Propanoyl-CoA (R01449, EC 2.8.3.1). Catalysed by propionate CoA-transferase: B1812_05755.

Compounds on the reference map, across all species:
Acetyl-CoA; Succinate; Thiamin diphosphate; Malonyl-CoA; Succinyl-CoA; beta-Alanine; Propanoyl-CoA; 2-Oxobutanoate; Glycerone phosphate; Propanoate; (S)-Lactate; 3-Oxopropanoate; (S)-Lactaldehyde; Propanal; Acrylic acid; Methylglyoxal; Propane-1,2-diol; (S)-Methylmalonyl-CoA; Propynoate; Lactoyl-CoA; Propenoyl-CoA; 3-Hydroxypropanoate; (R)-Methylmalonyl-CoA; Methylmalonate; 2-Methylcitrate; beta-Alanyl-CoA; Propanoyl phosphate; (Z)-But-2-ene-1,2,3-tricarboxylate; (2S,3R)-3-Hydroxybutane-1,2,3-tricarboxylate; Hydroxyacetone; 3-Hydroxypropionyl-CoA; Propane-1-ol; Propionyladenylate; 2-Hydroxybutanoic acid; 3-Oxopropionyl-CoA; (S)-Methylmalonate semialdehyde; Enzyme N6-(lipoyl)lysine; Enzyme N6-(dihydrolipoyl)lysine; 2-(alpha-Hydroxypropyl)thiamine diphosphate; Enzyme N6-(S-propyldihydrolipoyl)lysine; 2-Methyl-trans-aconitate

Modules complete in this genome:
Propanoyl-CoA metabolism, propanoyl-CoA => succinyl-CoA (M00741)

Related pathways:
Glycolysis / Gluconeogenesis; Citrate cycle (TCA cycle); Glycine, serine and threonine metabolism; Cysteine and methionine metabolism; Valine, leucine and isoleucine degradation; beta-Alanine metabolism; Pyruvate metabolism; C5-Branched dibasic acid metabolism; Pantothenate and CoA biosynthesis
